Trehalose biosynthesis in Micromonospora krabiensis

Class: Glycan biosynthesis. Proteins placed by automatic annotation (unreviewed entries).

Member: trehalose-phosphatase (EC 3.1.3.12). Genes: GA0070620_3562 (A0A1C3N626)
  alpha,alpha-trehalose 6-phosphate + H2O = alpha,alpha-trehalose + phosphate [RHEA:23420]
Other members. Genes: GA0070620_1682 (A0A1C3N0V3)
